POTEJ: predicted functional interactions
Reactome functional interaction network. Organism: Homo sapiens.

POTEJ has a predicted functional interaction (classifier score) with POTEE (0.89), POTEF (0.90).